A KEGG organism pathway
Organism: Bacteroidales bacterium CF (Prokaryotes > Bacteria > Bacteroidota > unclassified Bacteroidales)
The steps and any description are KEGG's general ones. This genome's genes are matched to them by orthology.

Reactions:
L-Glutamate => L-Glutamyl-tRNA(Glu). tRNA(Glu) + L-Glutamate + ATP <=> L-Glutamyl-tRNA(Glu) + Diphosphate + AMP (R05578, EC 6.1.1.17). Catalysed by glutamyl-tRNA synthetase: gltX (BRDCF_p691).
Hydroxymethylbilane => Uroporphyrinogen III. Hydroxymethylbilane <=> Uroporphyrinogen III + H2O (R03165, EC 4.2.1.75). Catalysed by uroporphyrinogen-III synthase: BRDCF_p2172.
Cob(II)yrinate a,c diamide => Adenosyl cobyrinate a,c diamide. 2 ATP + 2 Cob(II)yrinate a,c diamide + [Reduced NADPH---hemoprotein reductase] <=> 2 Triphosphate + 2 Adenosyl cobyrinate a,c diamide + [Oxidized NADPH---hemoprotein reductase] (R12184, EC 2.5.1.17). Catalysed by cob(I)alamin adenosyltransferase: yvqK (BRDCF_p517).
N1-(5-Phospho-alpha-D-ribosyl)-5,6-dimethylbenzimidazole => alpha-Ribazole. N1-(5-Phospho-alpha-D-ribosyl)-5,6-dimethylbenzimidazole + H2O <=> alpha-Ribazole + Orthophosphate (R04594, EC 3.1.3.73). Catalysed by alpha-ribazole phosphatase: cobC (BRDCF_p2284).
Adenosine-GDP-cobinamide + alpha-Ribazole => Cobamide coenzyme. Cobamide coenzyme + GMP <=> Adenosine-GDP-cobinamide + alpha-Ribazole (R05223, EC 2.7.8.26). Catalysed by adenosylcobinamide-GDP ribazoletransferase: cobS (BRDCF_p2283).
Cob(I)yrinate a,c diamide => Adenosyl cobyrinate a,c diamide. Cob(I)yrinate a,c diamide + ATP <=> Adenosyl cobyrinate a,c diamide + Triphosphate (R05220, EC 2.5.1.17). Catalysed by cob(I)alamin adenosyltransferase: yvqK.
Cob(I)alamin => Cobamide coenzyme. ATP + Cob(I)alamin <=> Triphosphate + Cobamide coenzyme (R01492, EC 2.5.1.17). Catalysed by cob(I)alamin adenosyltransferase: yvqK.
Cobinamide => Adenosyl cobinamide. ATP + Cobinamide <=> Triphosphate + Adenosyl cobinamide (R07268, EC 2.5.1.17). Catalysed by cob(I)alamin adenosyltransferase: yvqK.

This pathway is Porphyrin metabolism - Bacteroidales bacterium CF.
KEGG pathway bacc00860
Class: Metabolism > Metabolism of cofactors and vitamins
